Organism: Chenopodium quinoa
Source: MapMan bin assignment (PLAZA 5.0)

Genes assigned to this bin (4):
AUR62025243 AUR62027335 LOC110682972 AUR62007395

MapMan bin: Multi-process regulation > RAM (Regulation of Ace2 and Morphogenesis) signalling > NDR-activator component (MOB1/2)
Identifier: 27.12.2
Parent bin: Multi-process regulation > RAM (Regulation of Ace2 and Morphogenesis) signalling
